Chloroalkane and chloroalkene degradation - Kineobactrum salinum
KEGG pathway kim00625
Organism: Kineobactrum salinum (Prokaryotes > Bacteria > other Gammaproteobacteria > Kineobactrum)
Derived from the reference map by orthology, which does not show that the pathway is active here.
Class: Metabolism > Xenobiotics biodegradation and metabolism

Reactions:
* Chloroacetaldehyde => Chloroacetic acid. Chloroacetaldehyde + NAD+ + H2O <=> Chloroacetic acid + NADH + H+ (R05286, EC 1.2.1.3). Catalysed by aldehyde dehydrogenase (NAD+): G3T16_05635, G3T16_06255, G3T16_02670.
* trans-3-Chloro-2-propene-1-ol => trans-3-Chloroallyl aldehyde. trans-3-Chloro-2-propene-1-ol + NAD+ <=> trans-3-Chloroallyl aldehyde + NADH + H+ (R05233, EC 1.1.1.1). Catalysed by S-(hydroxymethyl)glutathione dehydrogenase / alcohol dehydrogenase: G3T16_06260; alcohol dehydrogenase, propanol-preferring: G3T16_05250.
* trans-3-Chloroallyl aldehyde => trans-3-Chloroacrylic acid. trans-3-Chloroallyl aldehyde + H2O <=> trans-3-Chloroacrylic acid + 2 H+ (R05237, EC 1.2.1.3). Catalysed by aldehyde dehydrogenase (NAD+): G3T16_05635, G3T16_06255, G3T16_02670.
* cis-3-Chloro-2-propene-1-ol => cis-3-Chloroallyl aldehyde. cis-3-Chloro-2-propene-1-ol + NAD+ <=> cis-3-Chloroallyl aldehyde + NADH + H+ (R05234, EC 1.1.1.1). Catalysed by S-(hydroxymethyl)glutathione dehydrogenase / alcohol dehydrogenase: G3T16_06260; alcohol dehydrogenase, propanol-preferring: G3T16_05250.
* cis-3-Chloroallyl aldehyde => cis-3-Chloroacrylic acid. cis-3-Chloroallyl aldehyde + H2O <=> cis-3-Chloroacrylic acid + 2 H+ (R05238, EC 1.2.1.3). Catalysed by aldehyde dehydrogenase (NAD+): G3T16_05635, G3T16_06255, G3T16_02670.
